Organism: Pelovirga terrestris. Proteins placed by automatic annotation (unreviewed entries).

Member: lipid IVA 3-deoxy-D-manno-octulosonic acid transferase (EC 2.4.99.12). Genes: ICT70_10035 (A0A8J6ULE4)
  lipid IVA (E. coli) + CMP-3-deoxy-beta-D-manno-octulosonate = alpha-Kdo-(2->6)-lipid IVA (E. coli) + CMP + H(+) [RHEA:28066]
Member: 3-deoxy-D-manno-octulosonic acid kinase (EC 2.7.1.166). Genes: kdkA (ICT70_10070, A0A8J6R656)
  an alpha-Kdo-(2->6)-lipid IVA + ATP = a 4-O-phospho-alpha-Kdo-(2->6)-lipid IVA + ADP + H(+) [RHEA:74271]

Pathway: LPS core biosynthesis (bacterial outer membrane biogenesis) in Pelovirga terrestris.
